Starch and sucrose metabolism - Malus sylvestris (European crab apple)
KEGG pathway msyl00500
Organism: Malus sylvestris (European crab apple) (Eukaryotes > Plants > Eudicots > Rose family)
Projected from a reference pathway through KEGG orthologs, so not all of it need apply to this organism.
Class: Metabolism > Carbohydrate metabolism

Glycogen biosynthesis, glucose-1P => glycogen/starch (module M00854, complete in this genome):
(1) D-Glucose 1-phosphate => UDP-glucose. UTP + D-Glucose 1-phosphate <=> Diphosphate + UDP-glucose (R00289, EC 2.7.7.9). Catalysed by UTP--glucose-1-phosphate uridylyltransferase: 126582157, 126603786, 126612505.
(2) UDP-glucose => Amylose. UDP-glucose + Amylose <=> UDP + Amylose (R00292, EC 2.4.1.242). Catalysed by granule-bound starch synthase: 126626764.
(3) From the substrate of step 1: D-Glucose 1-phosphate => ADP-glucose. ATP + D-Glucose 1-phosphate <=> Diphosphate + ADP-glucose (R00948, EC 2.7.7.27). Catalysed by glucose-1-phosphate adenylyltransferase: 126582258, 126585422, 126597242, 126600400, 126603412, 126603782, 126608088, 126609721, 126623608, 126631632.
(4) ADP-glucose => Amylose. ADP-glucose + Amylose <=> ADP + Amylose (R02421, EC 2.4.1.21, 2.4.1.242). Catalysed by starch synthase: 126586350; granule-bound starch synthase: 126626764.
(5) Amylose <=> Starch (R02110, EC 2.4.1.18). Catalysed by 1,4-alpha-glucan branching enzyme: 126631079.

Glycogen degradation, glycogen => glucose-6P (module M00855, partly present):
(1) Starch => D-Glucose 1-phosphate. Starch + Orthophosphate <=> Amylose + D-Glucose 1-phosphate (R02111, EC 2.4.1.1). Catalysed by glycogen phosphorylase: 126582711, 126609407, 126614901; 4-alpha-glucanotransferase: DPE2 (126592032), DPE1 (126603201).
(2) D-Glucose 1-phosphate <=> D-Glucose 6-phosphate (R08639, EC 5.4.2.2). Catalysed by phosphoglucomutase: LOC126606329 (126606329), LOC126623623 (126623623), LOC126629077 (126629077).

Further reactions:
Starch => Maltodextrin. Starch + n H2O <=> (n+1) Maltodextrin (R11261, EC 3.2.1.68). Catalysed by isoamylase: 126589614.
D-Glucose => D-Glucose 6-phosphate. ATP + D-Glucose <=> ADP + D-Glucose 6-phosphate (R00299, EC 2.7.1.1). Catalysed by hexokinase: LOC126582773 (126582773), HKL1 (126591047), LOC126596520 (126596520), LOC126603382 (126603382), LOC126604984 (126604984), HXK3 (126605896), LOC126609778 (126609778), LOC126613770 (126613770), LOC126615050 (126615050).
alpha,alpha-Trehalose => D-Glucose. alpha,alpha-Trehalose + H2O <=> 2 D-Glucose (R00010, EC 3.2.1.28). Catalysed by alpha,alpha-trehalase: 126626291.
D-Glucose 6-phosphate <=> D-Fructose 6-phosphate (R00771, EC 5.3.1.9). Catalysed by glucose-6-phosphate isomerase: 126603892, 126605416, 126631052, 126633428.
UDP-glucose + D-Glucose 6-phosphate => alpha,alpha'-Trehalose 6-phosphate. UDP-glucose + alpha-D-Glucose 6-phosphate <=> UDP + alpha,alpha'-Trehalose 6-phosphate (R02737, EC 2.4.1.15). Catalysed by trehalose 6-phosphate synthase/phosphatase: 126582750, LOC126584148 (126584148), LOC126586151 (126586151), LOC126590025 (126590025), LOC126596318 (126596318), LOC126600792 (126600792), ATTPS6 (126607059), LOC126607665 (126607665), LOC126616497 (126616497), LOC126622209 (126622209), LOC126626042 (126626042), LOC126626221 (126626221), LOC146213570 (146213570).
alpha,alpha'-Trehalose 6-phosphate => alpha,alpha-Trehalose. alpha,alpha'-Trehalose 6-phosphate + H2O <=> alpha,alpha-Trehalose + Orthophosphate (R02778, EC 3.1.3.12). Catalysed by trehalose 6-phosphate synthase/phosphatase: 126582750, LOC126584148, LOC126586151, LOC126590025, LOC126596318, LOC126600792, ATTPS6, LOC126607665, LOC126616497, LOC126622209, LOC126626042, LOC126626221, LOC146213570.
Cellobiose => D-Glucose. Cellobiose + H2O <=> 2 D-Glucose (R00306, EC 3.2.1.21). Catalysed by beta-glucosidase: LOC126583184 (126583184), LOC126583189 (126583189), LOC126588793 (126588793), LOC126588794 (126588794), LOC126588795 (126588795), LOC126588796 (126588796), LOC126588797 (126588797), LOC126588927 (126588927), LOC126595006 (126595006), LOC126595007 (126595007), LOC126598722 (126598722), LOC126601106 (126601106), LOC126605631 (126605631), LOC126605979 (126605979), LOC126606403 (126606403), LOC126614583 (126614583), BGLU41 (126616059), LOC126616547 (126616547), LOC126617424 (126617424), BGLU42 (126619169), LOC126620605 (126620605), LOC126620888 (126620888), 126622909, LOC126627367 (126627367); beta-glucosidase: 126582160, 126587216, 126589070, 126590797, 126590799, 126590800, 126600068, 126615080; beta-glucosidase: 126587993, 126589798, 126624806, 126625817.
Cellulose => Cellodextrin. Cellulose + H2O <=> Cellulose + Cellodextrin (R11307, EC 3.2.1.4). Catalysed by endoglucanase: 126599189, GH9C1 (126606267), 126616751, 126617047, 126625601.
Cellodextrin => Cellobiose + D-Glucose. Cellodextrin + (n-2) H2O <=> (n-2) D-Glucose + Cellobiose (R02887, EC 3.2.1.21). Catalysed by beta-glucosidase: LOC126583184, LOC126583189, LOC126588793, LOC126588794, LOC126588795, LOC126588796, LOC126588797, LOC126588927, LOC126595006, LOC126595007, LOC126598722, LOC126601106, LOC126605631, LOC126605979, LOC126606403, LOC126614583, BGLU41, LOC126616547, LOC126617424, BGLU42, LOC126620605, LOC126620888, 126622909, LOC126627367; beta-glucosidase: 126582160, 126587216, 126589070, 126590797, 126590799, 126590800, 126600068, 126615080; beta-glucosidase: 126587993, 126589798, 126624806, 126625817.
Cellodextrin <=> Cellobiose (R11308, EC 3.2.1.4). Catalysed by endoglucanase: 126599189, GH9C1, 126616751, 126617047, 126625601.
ADP-glucose => D-Glucose 1-phosphate. ADP-glucose + H2O <=> AMP + D-Glucose 1-phosphate (R00951, EC 3.6.1.21). Catalysed by ADP-sugar diphosphatase: NUDX14 (126618402).
Starch <=> Dextrin + Maltose (R02112, EC 3.2.1.1, 3.2.1.2). Catalysed by alpha-amylase: 126582689, 126606960, 126622135, 126633117; beta-amylase: LOC126582797 (126582797), LOC126596415 (126596415), LOC126599321 (126599321), LOC126606243 (126606243), LOC126613741 (126613741), CT-BMY (126619589), BMY2 (126625669), LOC126625898 (126625898), LOC126627128 (126627128), LOC126629212 (126629212), LOC126629274 (126629274).
Maltose => D-Glucose. Maltose + H2O <=> 2 D-Glucose (R00028, EC 3.2.1.20). Catalysed by alpha-glucosidase: 126587943, 126624027.
Maltose => D-Glucose + Amylose. Amylose + n D-Glucose <=> n Maltose (R05196, EC 2.4.1.25). Catalysed by 4-alpha-glucanotransferase: DPE2, DPE1.
Maltodextrin => Maltose. Maltodextrin + H2O <=> Maltose (R11262, EC 3.2.1.1, 3.2.1.2). Catalysed by alpha-amylase: 126582689, 126606960, 126622135, 126633117; beta-amylase: LOC126582797, LOC126596415, LOC126599321, LOC126606243, LOC126613741, CT-BMY, BMY2, LOC126625898, LOC126627128, LOC126629212, LOC126629274.
UDP-glucose => D-Glucose 1-phosphate. UDP-glucose + H2O <=> UMP + D-Glucose 1-phosphate (R00287, EC 3.6.1.9). Catalysed by ectonucleotide pyrophosphatase/phosphodiesterase family member 1/3: 126605085, LOC126605522 (126605522).
UDP-glucose => Sucrose 6'-phosphate. UDP-glucose + D-Fructose 6-phosphate <=> UDP + Sucrose 6'-phosphate (R00766, EC 2.4.1.14). Catalysed by sucrose-phosphate synthase: ATSPS4F (126586625), LOC126592270 (126592270), LOC126603600 (126603600), LOC126604097 (126604097), SPS3F (126618660), LOC126621476 (126621476).
Sucrose => D-Glucose + D-Fructose. Sucrose + H2O <=> D-Fructose + D-Glucose (R00801, EC 3.2.1.20, 3.2.1.26). Catalysed by alpha-glucosidase: 126587943, 126624027; beta-fructofuranosidase: 126583822, 126593994, 126598468, ATBETAFRUCT4 (126624995), 126627945, 126629235; beta-fructofuranosidase: LOC126588967 (126588967), LOC126591718 (126591718), LOC126594108 (126594108), LOC126597330 (126597330), LOC126601909 (126601909), LOC126603999 (126603999), LOC126607634 (126607634), LOC126614016 (126614016), LOC126615206 (126615206), LOC126619238 (126619238), A/N-INVB (126621630), LOC126631875 (126631875), LOC126632902 (126632902).
D-Fructose => D-Fructose 6-phosphate. ATP + D-Fructose <=> ADP + D-Fructose 6-phosphate (R00760, EC 2.7.1.1, 2.7.1.4). Catalysed by hexokinase: LOC126582773, HKL1, LOC126596520, LOC126603382, LOC126604984, HXK3, LOC126609778, LOC126613770, LOC126615050; fructokinase: 126583048, 126600000, 126611505, 126612229, 126619311, 126629249, 126629933.
D-Fructose + UDP-glucose => Sucrose. UDP-glucose + D-Fructose <=> UDP + Sucrose (R00806, EC 2.4.1.13). Catalysed by sucrose synthase: SUS3 (126591295), 126596199, 126612519.
Sucrose 6-phosphate => D-Fructose + D-Glucose 6-phosphate. Sucrose 6-phosphate + H2O <=> D-Fructose + D-Glucose 6-phosphate (R03921, EC 3.2.1.26). Catalysed by beta-fructofuranosidase: 126583822, 126593994, 126598468, ATBETAFRUCT4, 126627945, 126629235; beta-fructofuranosidase: LOC126588967, LOC126591718, LOC126594108, LOC126597330, LOC126601909, LOC126603999, LOC126607634, LOC126614016, LOC126615206, LOC126619238, A/N-INVB, LOC126631875, LOC126632902.
1,3-beta-D-Glucan => D-Glucose. 1,3-beta-D-Glucan + H2O <=> D-Glucose + 1,3-beta-D-Glucan (R00308, EC 3.2.1.39). Catalysed by glucan endo-1,3-beta-glucosidase 4: 126616481; glucan endo-1,3-beta-glucosidase 5/6: 126619814.
beta-D-Glucoside => D-Glucose. beta-D-Glucoside + H2O <=> D-Glucose + ROH (R03527, EC 3.2.1.21). Catalysed by beta-glucosidase: LOC126583184, LOC126583189, LOC126588793, LOC126588794, LOC126588795, LOC126588796, LOC126588797, LOC126588927, LOC126595006, LOC126595007, LOC126598722, LOC126601106, LOC126605631, LOC126605979, LOC126606403, LOC126614583, BGLU41, LOC126616547, LOC126617424, BGLU42, LOC126620605, LOC126620888, 126622909, LOC126627367; beta-glucosidase: 126582160, 126587216, 126589070, 126590797, 126590799, 126590800, 126600068, 126615080; beta-glucosidase: 126587993, 126589798, 126624806, 126625817.

Modules complete in this genome:
Glycogen biosynthesis, glucose-1P => glycogen/starch (M00854)
